MapMan bin: Nucleotide metabolism > deoxynucleotides > salvage pathway
Species: Micromonas commoda
Database: MapMan bin assignment (PLAZA 5.0)
Identifier: 6.3.2
Parent bin: Nucleotide metabolism > deoxynucleotides
Child terms with annotated genes: Nucleotide metabolism > deoxynucleotides > salvage pathway > thymidine kinase (TK1) (1); Nucleotide metabolism > deoxynucleotides > salvage pathway > multisubstrate deoxyribonucleoside kinase (TK2) (1); Nucleotide metabolism > deoxynucleotides > salvage pathway > thymidylate kinase (1); Nucleotide metabolism > deoxynucleotides > salvage pathway > nucleoside diphosphate kinase (2)

Nucleotide metabolism > deoxynucleotides > salvage pathway > thymidine kinase (TK1) (1):
- MCO01G271

Nucleotide metabolism > deoxynucleotides > salvage pathway > multisubstrate deoxyribonucleoside kinase (TK2) (1):
MCO01G353

Nucleotide metabolism > deoxynucleotides > salvage pathway > thymidylate kinase (1):
MCO11G310

Nucleotide metabolism > deoxynucleotides > salvage pathway > nucleoside diphosphate kinase (2):
MCO06G008, MCO02G162
